Protoheme biosynthesis in Ureibacillus acetophenoni

Class: Porphyrin-containing compound metabolism. Proteins placed by automatic annotation (unreviewed entries).

Member: coproporphyrinogen III oxidase (coproporphyrin-forming) (EC 1.3.3.15). Genes: SAMN05877842_10774 (A0A285UDV1), SAMN05877842_11629 (A0A285UNL7)
  coproporphyrinogen III + 3 O2 = coproporphyrin III + 3 H2O2 [RHEA:43436]
Member: coproporphyrin ferrochelatase (EC 4.99.1.9). Genes: cpfC (SAMN05877842_10773, A0A285UDS9)
  Fe-coproporphyrin III + 2 H(+) = coproporphyrin III + Fe(2+) [RHEA:49572]
